A KEGG organism pathway
Organism: Sphingomonas nostoxanthinifaciens (Prokaryotes > Bacteria > Alphaproteobacteria > Sphingomonas)
Derived from the reference map by orthology, which does not show that the pathway is active here.
Only part of this genome's gene assignments is listed here.

[Reactions]
- UDP-N-acetyl-alpha-D-glucosamine => UDP-N-acetyl-3-(1-carboxyvinyl)-D-glucosamine. Phosphoenolpyruvate + UDP-N-acetyl-alpha-D-glucosamine <=> UDP-N-acetyl-3-(1-carboxyvinyl)-D-glucosamine + Orthophosphate (R00660, EC 2.5.1.7). Catalysed by UDP-N-acetylglucosamine 1-carboxyvinyltransferase: murA (K8P63_04425).
- UDP-N-acetyl-3-(1-carboxyvinyl)-D-glucosamine => UDP-N-acetylmuramate. UDP-N-acetylmuramate + NAD+ <=> UDP-N-acetyl-3-(1-carboxyvinyl)-D-glucosamine + NADH + H+ (R03191, EC 1.3.1.98). Catalysed by UDP-N-acetylmuramate dehydrogenase: murB (K8P63_01640).
- UDP-N-acetylmuramate => UDP-N-acetylmuramoyl-L-alanine. ATP + UDP-N-acetylmuramate + L-Alanine <=> ADP + Orthophosphate + UDP-N-acetylmuramoyl-L-alanine (R03193, EC 6.3.2.8). Catalysed by UDP-N-acetylmuramate--alanine ligase: murC (K8P63_01635).
- UDP-N-acetylmuramoyl-L-alanine => UDP-N-acetylmuramoyl-L-alanyl-D-glutamate. ATP + UDP-N-acetylmuramoyl-L-alanine + D-Glutamate <=> ADP + Orthophosphate + UDP-N-acetylmuramoyl-L-alanyl-D-glutamate (R02783, EC 6.3.2.9). Catalysed by UDP-N-acetylmuramoylalanine--D-glutamate ligase: murD (K8P63_01620).
- UDPMurNAc(oyl-L-Ala-D-gamma-Glu-L-Lys-D-Ala-D-Ala) + di-trans,poly-cis-Undecaprenyl phosphate => MurAc(oyl-L-Ala-D-gamma-Glu-L-Lys-D-Ala-D-Ala)-diphospho-undecaprenol. UDPMurNAc(oyl-L-Ala-D-gamma-Glu-L-Lys-D-Ala-D-Ala) + di-trans,poly-cis-Undecaprenyl phosphate <=> UMP + MurAc(oyl-L-Ala-D-gamma-Glu-L-Lys-D-Ala-D-Ala)-diphospho-undecaprenol (R05629, EC 2.7.8.13). Catalysed by phospho-N-acetylmuramoyl-pentapeptide-transferase: mraY (K8P63_01615).
- MurAc(oyl-L-Ala-D-gamma-Glu-L-Lys-D-Ala-D-Ala)-diphospho-undecaprenol => Undecaprenyl-diphospho-N-acetylmuramoyl-(N-acetylglucosamine)-L-alanyl-gamma-D-glutamyl-L-lysyl-D-alanyl-D-alanine. MurAc(oyl-L-Ala-D-gamma-Glu-L-Lys-D-Ala-D-Ala)-diphospho-undecaprenol + UDP-N-acetyl-alpha-D-glucosamine <=> Undecaprenyl-diphospho-N-acetylmuramoyl-(N-acetylglucosamine)-L-alanyl-gamma-D-glutamyl-L-lysyl-D-alanyl-D-alanine + UDP (R05662, EC 2.4.1.227). Catalysed by UDP-N-acetylglucosamine--N-acetylmuramyl-(pentapeptide) pyrophosphoryl-undecaprenol N-acetylglucosamine transferase: murG (K8P63_01630).
- UDP-N-acetylmuramoyl-L-alanyl-D-glutamate => UDP-N-acetylmuramoyl-L-alanyl-gamma-D-glutamyl-meso-2,6-diaminopimelate. ATP + UDP-N-acetylmuramoyl-L-alanyl-D-glutamate + meso-2,6-Diaminoheptanedioate <=> ADP + Orthophosphate + UDP-N-acetylmuramoyl-L-alanyl-gamma-D-glutamyl-meso-2,6-diaminopimelate (R02788, EC 6.3.2.13). Catalysed by UDP-N-acetylmuramoyl-L-alanyl-D-glutamate--2,6-diaminopimelate ligase: K8P63_01605.
- UDP-N-acetylmuramoyl-L-alanyl-D-glutamyl-6-carboxy-L-lysyl-D-alanyl-D-alanine + di-trans,poly-cis-Undecaprenyl phosphate => Undecaprenyl-diphospho-N-acetylmuramoyl-L-alanyl-D-glutamyl-meso-2,6-diaminopimeloyl-D-alanyl-D-alanine. UDP-N-acetylmuramoyl-L-alanyl-D-glutamyl-6-carboxy-L-lysyl-D-alanyl-D-alanine + di-trans,poly-cis-Undecaprenyl phosphate <=> UMP + Undecaprenyl-diphospho-N-acetylmuramoyl-L-alanyl-D-glutamyl-meso-2,6-diaminopimeloyl-D-alanyl-D-alanine (R05630, EC 2.7.8.13). Catalysed by phospho-N-acetylmuramoyl-pentapeptide-transferase: mraY.
- Undecaprenyl-diphospho-N-acetylmuramoyl-L-alanyl-D-glutamyl-meso-2,6-diaminopimeloyl-D-alanyl-D-alanine => Undecaprenyl-diphospho-N-acetylmuramoyl-(N-acetylglucosamine)-L-alanyl-D-glutamyl-meso-2,6-diaminopimeloyl-D-alanyl-D-alanine. Undecaprenyl-diphospho-N-acetylmuramoyl-L-alanyl-D-glutamyl-meso-2,6-diaminopimeloyl-D-alanyl-D-alanine + UDP-N-acetyl-alpha-D-glucosamine <=> Undecaprenyl-diphospho-N-acetylmuramoyl-(N-acetylglucosamine)-L-alanyl-D-glutamyl-meso-2,6-diaminopimeloyl-D-alanyl-D-alanine + UDP (R05032, EC 2.4.1.227). Catalysed by UDP-N-acetylglucosamine--N-acetylmuramyl-(pentapeptide) pyrophosphoryl-undecaprenol N-acetylglucosamine transferase: murG.
- UDP-N-acetyl-3-(1-carboxyvinyl)-D-glucosamine => UDP-N-acetylmuramate. UDP-N-acetylmuramate + NADP+ <=> UDP-N-acetyl-3-(1-carboxyvinyl)-D-glucosamine + NADPH + H+ (R03192, EC 1.3.1.98). Catalysed by UDP-N-acetylmuramate dehydrogenase: murB.
- D-Alanine <=> D-Alanyl-D-alanine. ATP + 2 D-Alanine <=> ADP + Orthophosphate + D-Alanyl-D-alanine (R01150, EC 6.3.2.4). Catalysed by D-alanine-D-alanine ligase: K8P63_01645.
- di-trans,poly-cis-Undecaprenyl diphosphate => di-trans,poly-cis-Undecaprenyl phosphate. di-trans,poly-cis-Undecaprenyl diphosphate + H2O <=> di-trans,poly-cis-Undecaprenyl phosphate + Orthophosphate (R05627, EC 3.6.1.27). Catalysed by undecaprenyl-diphosphatase: K8P63_04465.

[Other genes on the map]
- K8P63_01600: penicillin-binding protein 2 [K03587; EC 3.4.16.4]
- mtgA (K8P63_08295): peptidoglycan glycosyltransferase [K03814; EC 2.4.99.28]
- K8P63_16730: PBP1A family penicillin-binding protein [K05366; EC 2.4.99.28, 3.4.16.4]
- mrdA (K8P63_15160): penicillin-binding protein 2 [K05515; EC 3.4.16.4]
- rodA (K8P63_15165): peptidoglycan glycosyltransferase [K05837; EC 2.4.99.28]
- K8P63_10310: D-alanyl-D-alanine carboxypeptidase [K07258; EC 3.4.16.4]

This pathway is Peptidoglycan biosynthesis - Sphingomonas nostoxanthinifaciens.
KEGG pathway snos00550
Class: Metabolism > Glycan biosynthesis and metabolism
